tetrapyrrole biosynthesis II (from glycine) in Chordaria linearis
Subsystem of 16bestgem Chordaria linearis, a genome-scale metabolic model of Chordaria linearis. It holds 3 reactions and 6 genes.

reaction | equation | compartment | EC | gene rule | PMID
PORPHOBILSYNTH-RXN: 5-Aminolevulinate hydro-lyase(adding 5-aminolevulinate and | 2 5-aminolevulinate => H+ + 2 H2O + porphobilinogen | cytosol | - | (C_linearis_contig54_12427_1) or (C_linearis_contig15_3190_1) or (C_linearis_contig47_11156_1) or (C_linearis_contig3_7572_1) | -
OHMETHYLBILANESYN-RXN: Porphobilinogen ammonia-lyase (polymerizing) | 4 porphobilinogen + H2O => preuroporphyrinogen + 4 ammonium | cytosol | - | C_linearis_contig107_1041_1 | -
UROGENIIISYN-RXN: Hydroxymethylbilane hydro-lyase(cyclizing) | preuroporphyrinogen => uroporphyrinogen-III + H2O | cytosol | - | C_linearis_contig3_7653_1 | -